Tyrosine metabolism in Bifidobacterium tsurumiense JCM 13495
Subsystem of EMBL GEMs Bifidobacterium tsurumiense JCM 13495, a genome-scale metabolic model of Bifidobacterium tsurumiense JCM 13495. It holds 3 reactions and 1 gene.
The model file names no subsystems; reactions are grouped by the subsystem or pathway that their identifiers have in BiGG, VMH, KEGG or MetaCyc, so a group may be only a fragment of its pathway.

- H2O + NAD+ + 2-Hydroxy-5-carboxymethylmuconate-Semialdehyde => 2 H+ + NADH + 5-Carboxymethyl-2-hydroxymuconate in the cytosol. 4 carboxy 2 hydroxymuconate 6 semialdehyde dehydrogenase (EC 1.2.1.60), no gene assigned.
- 5-Carboxymethyl-2-hydroxymuconate => 5-Carboxy-2-oxohept-3-enedioate in the cytosol. 5 carboxymethyl 2 hydroxymuconate delta isomerase (EC 5.3.3.10), no gene assigned.
- 2-Hydroxyhepta-2-4-dienedioate <=> 2-Oxohept-3-ene-1,7-dioate in the cytosol. 2-hydroxyhepta-2,4-diene-1,7-dioate isomerase, encoded by WP_026642289.1.